Clusters of the STRING functional association network
Organism: Halohasta litchfieldiae
Each line gives the genes, then the name.

SEI63959.1, SEI79079.1, SEI79097.1, SEI79119.1, SEI79138.1 -> Ketone catabolic process, and Domain of unknown function DUF5786
SEI66291.1, SEI84468.1, SEI84492.1, SEI95449.1, SEI95464.1, SEI95479.1, SEI95496.1, SEI95511.1, SEI95525.1, SEI95544.1, SEI95579.1 -> Mixed, incl. methylmalonyl-CoA mutase activity, and Adenosine deaminase
SEI95496.1, SEI95511.1, SEI95525.1, SEI95544.1, SEI95579.1 -> Mixed, incl. Adenosine deaminase, and Deoxyribonucleotide catabolic process
SEI61993.1, eif2g, SEI75384.1, eif2b, eif1a -> Translation initiation factor activity
SEI48153.1, SEI49525.1, htpX, SEI52892.1, SEI59710.1, SEI59728.1, SEI59744.1, SEI59757.1, SEI59773.1, SEI59787.1, SEI59856.1, SEI59869.1, SEI59889.1, SEI59905.1, SEI59916.1, SEI59936.1, SEI59949.1, SEI59965.1, SEI59988.1, SEI60017.1, SEI60027.1, SEI57464.1, SEI57482.1, SEI57502.1, SEI85532.1, SEI85551.1, SEI99704.1, SEI99724.1, SEI99741.1, SEI99805.1, SEI99829.1, SEI99839.1, SEI99859.1, SEI99871.1, SEJ05682.1, SEJ05715.1, SEJ05751.1, SEJ05764.1, SEJ05782.1, SEJ05814.1, SEJ08556.1, SEJ11769.1, SEJ16593.1, SEJ16614.1, SEJ23846.1, SEJ26246.1, SEJ27900.1, SEJ27918.1, SEJ29992.1, SEJ30003.1, SEJ30033.1 -> Mixed, incl. Hydrolase activity, acting on carbon-nitrogen (but not peptide) bonds, and Peptidase M48
SEI48153.1, SEI49525.1, htpX, SEI52892.1, SEI59710.1, SEI57464.1, SEI57482.1, SEI57502.1, SEI85532.1, SEI85551.1, SEI99704.1, SEI99724.1, SEI99741.1, SEI99805.1, SEI99829.1, SEI99839.1, SEI99859.1, SEI99871.1, SEJ05682.1, SEJ08556.1, SEJ16593.1, SEJ16614.1, SEJ23846.1, SEJ27900.1, SEJ27918.1, SEJ29992.1, SEJ30003.1, SEJ30033.1 -> Mostly uncharacterized, incl. Peptidase M48, and Creatinine amidohydrolase
SEI48153.1, SEI49525.1, htpX, SEI52892.1, SEI59710.1, SEI57464.1, SEI57482.1, SEI57502.1, SEI99704.1, SEI99724.1, SEI99741.1, SEI99805.1, SEI99829.1, SEI99839.1, SEI99859.1, SEI99871.1, SEJ05682.1, SEJ27900.1, SEJ27918.1, SEJ29992.1, SEJ30003.1, SEJ30033.1 -> Mixed, incl. Peptidase M48, and Membrane transport protein
SEI57464.1, SEI57482.1, SEI57502.1, SEI99704.1, SEI99724.1, SEI99741.1, SEI99805.1, SEI99829.1, SEI99839.1, SEI99859.1, SEI99871.1, SEJ05682.1 -> Mixed, incl. Bacterial transcriptional regulator, and MFS_1 like family
SEI99805.1, SEI99829.1, SEI99839.1, SEI99859.1, SEI99871.1 -> Mixed, incl. Xylonate dehydratase activity, and Tripartite tricarboxylate transporter TctA family
SEI48153.1, SEI49525.1, htpX, SEI52892.1, SEI59710.1, SEJ30033.1 -> Peptidase M48, and Membrane transport protein
SEI85532.1, SEI85551.1, SEJ08556.1, SEJ16593.1, SEJ16614.1, SEJ23846.1 -> Mixed, incl. Creatinine amidohydrolase, and Ion channel complex
SEI59728.1, SEI59744.1, SEI59757.1, SEI59773.1, SEI59787.1, SEI59856.1, SEI59869.1, SEI59889.1, SEI59905.1, SEI59916.1, SEI59936.1, SEI59949.1, SEI59965.1, SEI59988.1, SEI60017.1, SEI60027.1, SEJ05715.1, SEJ05751.1, SEJ05764.1, SEJ05782.1, SEJ05814.1, SEJ11769.1, SEJ26246.1 -> Mixed, incl. Amidohydrolase-related, and Purine metabolism
SEI59856.1, SEI59869.1, SEI59889.1, SEI59905.1, SEI59916.1, SEI59936.1, SEI59949.1, SEI59965.1, SEI59988.1, SEI60017.1, SEI60027.1, SEJ11769.1 -> Mixed, incl. Amidohydrolase-related, and ABC transporter, permease
SEI59949.1, SEI59965.1, SEI59988.1, SEI60017.1, SEI60027.1 -> Mixed, incl. RidA family, and Rieske [2Fe-2S] domain
SEI59728.1, SEI59744.1, SEI59757.1, SEI59773.1, SEI59787.1, SEJ05715.1, SEJ05751.1, SEJ05764.1, SEJ05782.1, SEJ05814.1, SEJ26246.1 -> Mixed, incl. Purine nucleobase metabolic process, and Nucleophile aminohydrolases, N-terminal
SEJ05751.1, SEJ05764.1, SEJ05782.1, SEJ05814.1, SEJ26246.1 -> Acetamidase/Formamidase, and Nucleophile aminohydrolases, N-terminal
SEI59728.1, SEI59744.1, SEI59757.1, SEI59773.1, SEI59787.1 -> Purine nucleobase metabolic process, and Peptidase family M20/M25/M40
SEI71671.1, SEI71691.1, SEI85064.1, SEI85087.1, SEI85131.1, SEI85144.1, SEI85192.1, SEJ08320.1, SEJ08334.1, SEJ08355.1, SEJ08374.1, SEJ23879.1 -> Mixed, incl. Glyoxalase/Bleomycin resistance protein/Dioxygenase superfamily, and Acetamidase/Formamidase
SEI85064.1, SEI85087.1, SEI85131.1, SEI85144.1, SEI85192.1, SEJ23879.1 -> Mixed, incl. Suppression of apoptosis, and Winged helix DNA-binding domain
SEI71671.1, SEI71691.1, SEJ08320.1, SEJ08334.1, SEJ08355.1, SEJ08374.1 -> Mixed, incl. Glyoxalase/Bleomycin resistance protein/Dioxygenase superfamily, and Acetamidase/Formamidase
SEI72035.1, SEI76875.1, menE, SEI76905.1, SEI76922.1, SEI79844.1, SEI79872.1, SEI79947.1, SEI79977.1, SEI80005.1, SEI83620.1, menA, menC, SEJ05508.1, SEJ05668.1, menB, SEJ16211.1, SEJ16227.1, menD, SEJ30481.1, SEJ30497.1, SEJ30510.1, SEJ30528.1, SEJ30545.1 -> Mixed, incl. Menaquinone biosynthesis, and D-gluconate metabolic process
SEI76875.1, menE, SEI76905.1, SEI76922.1, SEI83620.1, menA, menC, SEJ05508.1, SEJ05668.1, menB, SEJ16211.1, SEJ16227.1, menD, SEJ30481.1, SEJ30497.1, SEJ30510.1, SEJ30528.1, SEJ30545.1 -> Mixed, incl. Menaquinone biosynthesis, and D-galactonate dehydratase DgoD-like
menE, SEI83620.1, menA, menC, SEJ05508.1, SEJ05668.1, menB, menD, SEJ30481.1, SEJ30497.1, SEJ30510.1, SEJ30528.1, SEJ30545.1 -> Menaquinone biosynthesis, and D-galactonate dehydratase DgoD-like
menE, menA, menC, menB, menD, SEJ30545.1 -> Menaquinone biosynthesis
SEI72035.1, SEI79844.1, SEI79872.1, SEI79947.1, SEI79977.1, SEI80005.1 -> Mixed, incl. Thioesterase domain, and Pentose-phosphate shunt
flpA, SEI54236.1, rlmE, rpl7ae, SEI90577.1 -> Box C/D RNP complex, and tRNA (cytosine) methyltransferase activity
SEJ19857.1, SEJ19878.1, SEJ19920.1, SEJ19940.1, SEJ19955.1 -> Mixed, incl. Degradation of aromatic compounds, and 2Fe-2S ferredoxin, iron-sulphur binding site
SEI46613.1, SEI49629.1, SEI49645.1, SEI49661.1, SEI50306.1, SEI50321.1, SEI50341.1, SEI50359.1, SEI46632.1, SEI81168.1, SEI81187.1, SEI81254.1, SEI81290.1, SEI81312.1, SEI81336.1, SEI90745.1, SEI90810.1, SEI90828.1, SEI92499.1, SEI92524.1, SEI92534.1, SEI92555.1, SEI96748.1, SEI96765.1, SEJ20851.1, SEJ30438.1 -> Mostly uncharacterized, incl. ATPase complex, and HIT-like domain
SEI46613.1, SEI49629.1, SEI49645.1, SEI49661.1, SEI50306.1, SEI50321.1, SEI50341.1, SEI50359.1, SEI46632.1, SEI90745.1, SEI90810.1, SEI90828.1, SEI92499.1, SEI92524.1, SEI92534.1, SEI92555.1, SEI96748.1, SEI96765.1 -> Mixed, incl. HIT-like domain, and 2-5-RNA ligase activity
SEI46613.1, SEI46632.1, SEI92499.1, SEI92524.1, SEI92534.1, SEI92555.1, SEI96748.1, SEI96765.1 -> Mixed, incl. ATPase complex, and HIT-like domain
SEI50306.1, SEI50321.1, SEI50341.1, SEI50359.1, SEI90745.1, SEI90810.1, SEI90828.1 -> Mixed, incl. 2-5-RNA ligase activity, and Domain of unknown function DUF5786
SEI81168.1, SEI81187.1, SEI81254.1, SEI81290.1, SEI81312.1, SEI81336.1 -> Mixed, incl. ATPase complex, and Hexapeptide repeat of succinyl-transferase
SEI47998.1, SEI48229.1, cheB, SEI48254.1, SEI48266.1, SEI48293.1, SEI48507.1, SEI48519.1, SEI48630.1, SEI48644.1, cheD, SEI49144.1, SEI50534.1, SEI47590.1, SEI53527.1, SEI53538.1, SEI53564.1, SEI63069.1, SEI68586.1, SEI70529.1, SEI69889.1, SEI71305.1, SEI81356.1, SEI78717.1, SEI87663.1, SEI95598.1, SEI95676.1, SEI95690.1, SEI97552.1, SEI98796.1, SEI99479.1, SEJ01082.1, SEJ01106.1, SEJ02852.1, SEJ04980.1, SEJ08581.1, SEJ08894.1, SEJ08915.1, SEJ08935.1, SEJ09886.1, SEJ09903.1, SEJ09950.1, SEJ10118.1, SEJ14281.1, SEJ14304.1, SEJ14320.1, SEJ15839.1, SEJ16144.1, SEJ18828.1, SEJ23959.1, SEJ30046.1, SEJ30063.1, SEJ32872.1, SEJ36319.1 -> Signaling, and Bacterial chemotaxis
SEI47998.1, SEI48507.1, SEI48519.1, SEI47590.1, SEI53564.1, SEI63069.1, SEI68586.1, SEI71305.1, SEI81356.1, SEI95676.1, SEI95690.1, SEI97552.1, SEI98796.1, SEI99479.1, SEJ01082.1, SEJ01106.1, SEJ02852.1, SEJ04980.1, SEJ08581.1, SEJ08894.1, SEJ08915.1, SEJ08935.1, SEJ09886.1, SEJ09903.1, SEJ09950.1, SEJ10118.1, SEJ16144.1, SEJ30046.1, SEJ30063.1, SEJ32872.1, SEJ36319.1 -> His Kinase A (phosphoacceptor) domain, and CheY-like superfamily
SEI47998.1, SEI47590.1, SEI53564.1, SEI63069.1, SEI68586.1, SEI71305.1, SEI81356.1, SEI97552.1, SEI99479.1, SEJ01082.1, SEJ01106.1, SEJ02852.1, SEJ04980.1, SEJ08581.1, SEJ08894.1, SEJ08915.1, SEJ08935.1, SEJ09886.1, SEJ09903.1, SEJ09950.1, SEJ10118.1, SEJ16144.1, SEJ30046.1, SEJ30063.1, SEJ32872.1, SEJ36319.1 -> Signal transduction histidine kinase, dimerisation/phosphoacceptor domain, and CheY-like superfamily
SEI47998.1, SEI47590.1, SEI68586.1, SEI71305.1, SEI97552.1, SEJ01082.1, SEJ01106.1, SEJ02852.1, SEJ04980.1, SEJ08581.1, SEJ08894.1, SEJ08915.1, SEJ08935.1, SEJ09886.1, SEJ09903.1, SEJ09950.1, SEJ16144.1, SEJ32872.1 -> Signal transduction histidine kinase, dimerisation/phosphoacceptor domain, and HalX domain
SEI47998.1, SEI47590.1, SEI97552.1, SEJ02852.1, SEJ04980.1, SEJ08581.1, SEJ08894.1, SEJ08915.1, SEJ08935.1, SEJ16144.1, SEJ32872.1 -> Signal transduction histidine kinase, dimerisation/phosphoacceptor domain
SEI47998.1, SEI47590.1, SEJ02852.1, SEJ04980.1, SEJ16144.1, SEJ32872.1 -> Signal transduction histidine kinase, dimerisation/phosphoacceptor domain
SEI97552.1, SEJ08581.1, SEJ08894.1, SEJ08915.1, SEJ08935.1 -> Signal transduction histidine kinase, dimerisation/phosphoacceptor domain
SEI48229.1, cheB, SEI48254.1, SEI48266.1, SEI48293.1, SEI48630.1, SEI48644.1, cheD, SEI49144.1, SEI50534.1, SEI53527.1, SEI53538.1, SEI70529.1, SEI69889.1, SEI78717.1, SEI87663.1, SEI95598.1, SEJ14281.1, SEJ14304.1, SEJ14320.1, SEJ15839.1, SEJ18828.1, SEJ23959.1 -> Bacterial chemotaxis, and Taxis
